Organism: Anthoceros agrestis
Source: MapMan bin assignment (PLAZA 5.0)

Genes assigned to this bin (1):
- AagrBONN_evm.TU.Sc2ySwM_228.2780

MapMan bin: External stimuli response > salinity > SOS (Salt Overly Sensitive) signalling pathway > SOS3-SOS2 signalling > calcium-dependent SOS2 activator (SOS3)
Identifier: 26.6.1.1.1
Parent bin: External stimuli response > salinity > SOS (Salt Overly Sensitive) signalling pathway > SOS3-SOS2 signalling
